Fatty acid beta-oxidation in Micromonospora palomenae

Class: Lipid metabolism. Proteins placed by automatic annotation (unreviewed entries).

Member: long-chain-acyl-CoA dehydrogenase (EC 1.3.8.8); medium-chain acyl-CoA dehydrogenase (EC 1.3.8.7). Genes: FHX75_13563 (A0A561VPF9)
  a long-chain 2,3-saturated fatty acyl-CoA + oxidized [electron-transfer flavoprotein] + H(+) = a long-chain (2E)-enoyl-CoA + reduced [electron-transfer flavoprotein] [RHEA:17721]
  a medium-chain 2,3-saturated fatty acyl-CoA + oxidized [electron-transfer flavoprotein] + H(+) = a medium-chain (2E)-enoyl-CoA + reduced [electron-transfer flavoprotein] [RHEA:14477]
  a 2,3-saturated acyl-CoA + A = a 2,3-dehydroacyl-CoA + AH2 [RHEA:48608]
Member: 3-hydroxyacyl-CoA dehydrogenase (EC 1.1.1.35). Genes: FHX75_14160 (A0A561VJN2)
  a (3S)-3-hydroxyacyl-CoA + NAD(+) = a 3-oxoacyl-CoA + NADH + H(+) [RHEA:22432]
